Organism: Candidozyma duobushaemuli. Proteins placed by automatic annotation (unreviewed entries).

Other members. Genes: CXQ87_001325 (A0A2V1AKK9)

Pathway: IMP biosynthesis via salvage pathway (purine metabolism) in Candidozyma duobushaemuli.
